One subsystem of EMBL GEMs Haloactinobacterium album DSM 21368, a genome-scale metabolic model of Haloactinobacterium album DSM 21368: 30 reactions and 20 genes.
The model file names no subsystems; reactions are grouped by the subsystem or pathway that their identifiers have in BiGG, VMH, KEGG or MetaCyc, so a group may be only a fragment of its pathway.

1. Calcium / sodium antiporter (1:1)
   Calcium [cytosol] + Sodium [periplasm] <=> Sodium [cytosol] + Calcium [periplasm]

2. Chloride transport out via proton antiport (2:1) (periplasm)
   H+ [cytosol] + 2 Chloride [periplasm] => 2 Chloride [cytosol] + H+ [periplasm]

3. Cobalt (Co+2) transport out via proton antiport (periplasm)
   Co2+ [cytosol] + H+ [periplasm] => H+ [cytosol] + Co2+ [periplasm]
   Genes: WP_089772775.1

4. Cuprous Oxidase (Cu+1), EC 1.16.3
   4 Cu+ + 4 H+ + O2 => 4 Cu2+ + 2 H2O  (periplasm)
   Genes: WP_089773165.1 or WP_089773586.1

5. FMNH2-dependent monooxygenase, EC 1.14.14.5
   Reduced FMN + Isethionic acid + O2 => FMN + Glycolaldehyde + H+ + H2O + Sulfite  (cytosol)

6. FMNH2-dependent monooxygenase (methanesulfonate), EC 1.14.14.5
   Reduced FMN + Methanesulfonate + O2 => Formaldehyde + FMN + H+ + H2O + Sulfite  (cytosol)

7. FMNH2-dependent monooxygenase (ethanesulfonate)
   Ethanesulfonate + Reduced FMN + O2 => Acetaldehyde + FMN + H+ + H2O + Sulfite  (cytosol)

8. FMNH2-dependent monooxygenase (butanesulfonate), EC 1.14.14.5
   Butanesulfonate + Reduced FMN + O2 => Butanal + FMN + H+ + H2O + Sulfite  (cytosol)

9. Iron (II) transport via ABC system (periplasm)
   ATP [cytosol] + H2O [cytosol] + Fe2+ [periplasm] => ADP [cytosol] + Fe2+ [cytosol] + H+ [cytosol] + Phosphate [cytosol]
   Genes: WP_089772972.1 or WP_089775767.1

10. Iron (II) transport in via proton symport (periplasm)
   Fe2+ [periplasm] + H+ [periplasm] => Fe2+ [cytosol] + H+ [cytosol]
   Genes: WP_089772029.1

11. Enterochelin transport (secretion periplasm)
   Enterochelin [periplasm] + H+ [periplasm] => H+ [cytosol] + Enterochelin [extracellular space]

12. Ferroxidase, EC 1.16.3.1
   4 Fe2+ + 4 H+ + O2 => 4 Fe3+ + 2 H2O  (periplasm)
   Genes: WP_089773165.1 or WP_089773586.1

13. Magnesium (Mg+2) ABC transporter (ubtake, periplasm), EC 3.6.3.2
   ATP [cytosol] + H2O [cytosol] + Magnesium [periplasm] => ADP [cytosol] + H+ [cytosol] + Magnesium [cytosol] + Phosphate [cytosol]
   Genes: WP_089771932.1 or WP_089773588.1

14. Manganese (Mn+2) transport out via proton antiport (periplasm)
   Mn2+ [cytosol] + H+ [periplasm] => H+ [cytosol] + Mn2+ [periplasm]
   Genes: WP_089772775.1

15. Sodium proton antiporter (H:NA is 2) (periplasm)
   Sodium [cytosol] + 2 H+ [periplasm] => 2 H+ [cytosol] + Sodium [periplasm]
   Genes: WP_089773592.1 or WP_089775256.1

16. Sodium transport out via proton antiport (cytoplasm to periplasm)
   Sodium [cytosol] + H+ [periplasm] => H+ [cytosol] + Sodium [periplasm]
   Genes: WP_089772935.1 or WP_089775523.1

17. Ammonia reversible transport (periplasm)
   Ammonium [periplasm] <=> Ammonium [cytosol]
   Genes: none (spontaneous)

18. Nickle (Ni+2) transport out via proton antiport (periplasm)
   Nickel [cytosol] + H+ [periplasm] => H+ [cytosol] + Nickel [periplasm]
   Genes: WP_089772775.1

19. Nitrite transport in via proton symport, reversible (periplasm)
   H+ [periplasm] + Nitrite [periplasm] <=> H+ [cytosol] + Nitrite [cytosol]
   Genes: WP_089775837.1

20. O2 transport via diffusion (periplasm)
   O2 [periplasm] <=> O2 [cytosol]
   Genes: none (spontaneous)

21. Phosphate reversible transport via symport (periplasm)
   H+ [periplasm] + Phosphate [periplasm] <=> H+ [cytosol] + Phosphate [cytosol]
   Genes: WP_089771156.1

22. Salmochelin S4 Fe III transport via ABC system periplasm
   ATP [cytosol] + H2O [cytosol] + Salmochelin-S4-Fe-III [periplasm] => ADP [cytosol] + H+ [cytosol] + Phosphate [cytosol] + Salmochelin-S4-Fe-III [cytosol]
   Genes: WP_089773002.1 and WP_089773003.1 and WP_089773004.1 and WP_089775918.1

23. Salmochelin S4 Fe III reduction Fe III unloading
   FADH2 + 2 Salmochelin-S4-Fe-III => FAD + 2 Fe2+ + 2 H+ + 2 Salmochelin-S4  (cytosol)

24. Salmochelin S4 transport secretion periplasm
   H+ [periplasm] + Salmochelin-S4 [periplasm] => H+ [cytosol] + Salmochelin-S4 [extracellular space]

25. Sulfate transport in via proton symport (periplasm to cytoplasm)
   H+ [periplasm] + Sulfate [periplasm] => H+ [cytosol] + Sulfate [cytosol]

26. Zinc (Zn+2) transport out via proton antiport (periplasm)
   Zinc [cytosol] + H+ [periplasm] => H+ [cytosol] + Zinc [periplasm]
   Genes: WP_089772775.1

27. Cadmium (Cd+2) transport out via proton antiport (periplasm)
   Cadmium [cytosol] + H+ [periplasm] => H+ [cytosol] + Cadmium [periplasm]
   Genes: WP_089772775.1

28. Cadmium (+2) transport in via permease (no H+)
   Cadmium [periplasm] => Cadmium [cytosol]

29. Potassium transport in via proton symport (periplasm)
   H+ [periplasm] + Potassium [periplasm] => H+ [cytosol] + Potassium [cytosol]
   Genes: WP_089773037.1

30. Potassium transport out via proton antiport (periplasm)
   Potassium [cytosol] + H+ [periplasm] => H+ [cytosol] + Potassium [periplasm]
   Genes: WP_089772673.1 or WP_089772935.1 or WP_089775523.1

Subsystem: Inorganic Ion Transport and Metabolism